Na+-translocating Fd:NADH oxidoreductase in Ferrovum myxofaciens

Genome GCF_013181415.1 (Betaproteobacteria); 1 of 6 orthologous groups present.

- RnfB, Na+-translocating ferredoxin:NAD+ oxidoreductase RNF, RnfB subunit (COG2878; EC 7.2.1.2): HO274_RS03760 (WP_031595160.1, 82 aa)
Not found in this genome: RnfA (COG4657), RnfC (COG4656), RnfD (COG4658), RnfE (COG4660), RnfG (COG4659)
